Menaquinone biosynthesis in Stappia indica PHM037

Genome GCF_009789575.1 (Alphaproteobacteria); 5 of 12 orthologous groups present.

- MenH, 2-succinyl-6-hydroxy-2,4-cyclohexadiene-1-carboxylate synthase (COG0596; EC 4.2.99.20): GH266_RS00330 (WP_158192126.1, 294 aa), GH266_RS04275 (WP_158192798.1, 272 aa), GH266_RS05370 (WP_158192982.1, 294 aa), GH266_RS05375 (WP_158192983.1, 255 aa), GH266_RS09265 (WP_158193652.1, 289 aa), GH266_RS10380 (WP_158193845.1, 357 aa), GH266_RS10965 (WP_158193938.1, 228 aa), GH266_RS11080 (WP_158193955.1, 260 aa), GH266_RS12030 (WP_158194120.1, 267 aa), GH266_RS13580 (WP_158194303.1, 263 aa), GH266_RS14830 (WP_158194522.1, 270 aa), GH266_RS16710 (WP_158194834.1, 270 aa), GH266_RS17610 (WP_158194986.1, 274 aa), GH266_RS18325 (WP_158195107.1, 303 aa), GH266_RS18760 (WP_158195180.1, 274 aa), GH266_RS19350 (WP_158195291.1, 321 aa), GH266_RS19510 (WP_158195313.1, 262 aa), GH266_RS19595 (WP_199270382.1, 418 aa), GH266_RS21040 (WP_199270395.1, 264 aa), GH266_RS21115 (WP_158195592.1, 273 aa)
  5-enolpyruvoyl-6-hydroxy-2-succinyl-cyclohex-3-ene-1-carboxylate = (1R,6R)-6-hydroxy-2-succinyl-cyclohexa-2,4-diene-1-carboxylate + pyruvate
- MenE/FadK, O-succinylbenzoic acid-CoA ligase (COG0318; EC 6.2.1.26): GH266_RS00830 (WP_158192200.1, 540 aa), GH266_RS01055 (WP_158192241.1, 753 aa), GH266_RS06300 (WP_158196070.1, 541 aa), GH266_RS07035 (WP_158193258.1, 522 aa), GH266_RS10240 (WP_158193824.1, 545 aa), GH266_RS10880 (WP_158193927.1, 482 aa), GH266_RS11510 (WP_158194030.1, 561 aa), GH266_RS12040 (WP_199270303.1, 512 aa), GH266_RS14405 (WP_158194444.1, 522 aa), GH266_RS14925 (WP_158194537.1, 522 aa), GH266_RS17425 (WP_158194956.1, 599 aa), GH266_RS17450 (WP_158194961.1, 1010 aa), GH266_RS17590 (WP_199270363.1, 512 aa), GH266_RS18880 (WP_158195203.1, 542 aa), GH266_RS20025 (WP_158195399.1, 503 aa), GH266_RS20685 (WP_158195522.1, 505 aa), GH266_RS22625 (WP_158195862.1, 4190 aa), GH266_RS23015 (WP_158195935.1, 538 aa), GH266_RS23035 (WP_158195937.1, 536 aa)
  2-succinylbenzoate + ATP + CoA = 2-succinylbenzoyl-CoA + AMP + diphosphate
- FadM, 1,4-dihydroxy-2-naphthoyl-CoA hydrolase (COG0824; EC 3.1.2.28): GH266_RS00345 (WP_158192129.1, 145 aa), GH266_RS01460 (WP_158192310.1, 144 aa), GH266_RS06585 (WP_067217269.1, 164 aa), GH266_RS07045 (WP_158193260.1, 142 aa), GH266_RS10070 (WP_158193795.1, 157 aa), GH266_RS19335 (WP_158195288.1, 290 aa)
  1,4-dihydroxy-2-naphthoyl-CoA + H2O = 1,4-dihydroxy-2-naphthoate + CoA + H(+)
- Add, 6-amino-6-deoxyfutalosine deaminase (COG1816; EC 3.5.4.40): GH266_RS16930 (WP_158194872.1, 331 aa)
  6-amino-6-deoxyfutalosine + H2O + H(+) = futalosine + NH4(+)
- MtnN, Futalosine hydrolase (COG0775; EC 3.2.2.26): GH266_RS18470 (WP_158195133.1, 500 aa)
  futalosine + H2O = dehypoxanthine futalosine + hypoxanthine
Not found in this genome: MenF (COG1169), MenD (COG1165), MenC (COG1441), MenB (COG0447), MenA (COG1575), MqnA (COG1427), MqnD (COG2107)
